Organism: Micromonospora coxensis. Proteins placed by automatic annotation (unreviewed entries).

Sub-pathway: 1-deoxy-D-xylulose 5-phosphate from D-glyceraldehyde 3-phosphate and pyruvate
Step 1 of 1: 1-deoxy-D-xylulose-5-phosphate synthase (EC 2.2.1.7). Genes: dxs (GA0070614_4836, A0A1C5JMH7)
  D-glyceraldehyde 3-phosphate + pyruvate + H(+) = 1-deoxy-D-xylulose 5-phosphate + CO2 [RHEA:12605]

Pathway: 1-deoxy-D-xylulose 5-phosphate biosynthesis (metabolic intermediate biosynthesis) in Micromonospora coxensis.
